Organism: Lophiotrema nucula. Proteins placed by automatic annotation (unreviewed entries).

Sub-pathway: (S)-dihydroorotate from bicarbonate
Step 2 of 3: aspartate carbamoyltransferase (EC 2.1.3.2); carbamoyl-phosphate synthase (glutamine-hydrolyzing) (EC 6.3.5.5); carbamoyl-phosphate synthase (ammonia) (EC 6.3.4.16); glutaminase (EC 3.5.1.2). Genes: BDV96DRAFT_483795 (A0A6A5ZR87)
  carbamoyl phosphate + L-aspartate = N-carbamoyl-L-aspartate + phosphate + H(+) [RHEA:20013]
  hydrogencarbonate + L-glutamine + 2 ATP + H2O = carbamoyl phosphate + L-glutamate + 2 ADP + phosphate + 2 H(+) [RHEA:18633]
  hydrogencarbonate + NH4(+) + 2 ATP = carbamoyl phosphate + 2 ADP + phosphate + 2 H(+) [RHEA:18029]
  L-glutamine + H2O = L-glutamate + NH4(+) [RHEA:15889]

Sub-pathway: orotate from (S)-dihydroorotate (quinone route)
Step 1 of 1: dihydroorotate dehydrogenase (quinone) (EC 1.3.5.2). Genes: BDV96DRAFT_499932 (A0A6A5YVI6)
  (S)-dihydroorotate + a quinone = orotate + a quinol [RHEA:30187]

Sub-pathway: UMP from orotate
Step 1 of 2: orotate phosphoribosyltransferase (EC 2.4.2.10). Genes: BDV96DRAFT_578653 (A0A6A5Z4N7)
  orotidine 5'-phosphate + diphosphate = orotate + 5-phospho-alpha-D-ribose 1-diphosphate [RHEA:10380]

Not placed at a step:
Member: dihydroorotate oxidase (fumarate) (EC 1.3.98.1). Genes: BDV96DRAFT_587411 (A0A6A5YNM5)
  (S)-dihydroorotate + fumarate = orotate + succinate [RHEA:30059]
Other members. Genes: BDV96DRAFT_534085 (A0A6A5YJJ5), BDV96DRAFT_641828 (A0A6A5ZNZ2)

Pathway: UMP biosynthesis via de novo pathway (pyrimidine metabolism) in Lophiotrema nucula.
